XMP biosynthesis via de novo pathway in Ectocarpus siliculosus

Class: Purine metabolism. Proteins placed by automatic annotation (unreviewed entries).

Sub-pathway: XMP from IMP
Step 1 of 1: IMP dehydrogenase (EC 1.1.1.205). Genes: Esi_0328_0011 (D7FXH2)
  IMP + NAD(+) + H2O = XMP + NADH + H(+) [RHEA:11708]
